Phosphatidylethanolamine biosynthesis in Faucicola osloensis

Class: Phospholipid metabolism. Proteins placed by automatic annotation (unreviewed entries).

Sub-pathway: phosphatidylethanolamine from CDP-diacylglycerol
Step 2 of 2: phosphatidylserine decarboxylase (EC 4.1.1.65). Genes: psd (NCTC10465_01956, A0A0X8K724)
  a 1,2-diacyl-sn-glycero-3-phospho-L-serine + H(+) = a 1,2-diacyl-sn-glycero-3-phosphoethanolamine + CO2 [RHEA:20828]
